Pathway: Mismatch repair - Anaerococcus vaginalis
KEGG pathway avg03430
Organism: Anaerococcus vaginalis (Prokaryotes > Bacteria > other Bacillota > Anaerococcus)
Genes are placed on KEGG's reference pathway by orthology. The organism may not use every step.
Class: Genetic Information Processing > Replication and repair

Genes
mutS (I6H45_04860): DNA mismatch repair protein MutS [K03555]
I6H45_06740: endonuclease MutS2 [K07456]
mutL (I6H45_04865): DNA mismatch repair endonuclease MutL [K03572]
I6H45_05055: UvrD-helicase domain-containing protein [K03657; EC 5.6.2.4]
I6H45_05435: ATP-dependent helicase [K03657; EC 5.6.2.4]
I6H45_01170: ATP-dependent helicase [K03657; EC 5.6.2.4]
xseA (I6H45_05330): exodeoxyribonuclease VII large subunit [K03601; EC 3.1.11.6]
xseB (I6H45_05325): exodeoxyribonuclease VII small subunit [K03602; EC 3.1.11.6]
recJ (I6H45_04660): single-stranded-DNA-specific exonuclease RecJ [K07462; EC 3.1.-.-]
I6H45_06905: single-stranded DNA-binding protein [K03111]
I6H45_03775: DNA polymerase III subunit alpha [K02337; EC 2.7.7.7]
I6H45_02635: PolC-type DNA polymerase III [K03763; EC 2.7.7.7]
dnaN (I6H45_08825): DNA polymerase III subunit beta [K02338; EC 2.7.7.7]
dnaX (I6H45_05460): DNA polymerase III subunit gamma/tau [K02343; EC 2.7.7.7]
I6H45_06035: DNA polymerase III subunit delta [K02340; EC 2.7.7.7]
I6H45_05525: DNA polymerase III subunit delta' [K02341; EC 2.7.7.7]
ligA (I6H45_05050): NAD-dependent DNA ligase LigA [K01972; EC 6.5.1.2]
